L-serine biosynthesis in Serilophus lunatus

Class: Amino-acid biosynthesis. Proteins placed by automatic annotation (unreviewed entries).

Sub-pathway: L-serine from 3-phospho-D-glycerate
Step 1 of 3: phosphoglycerate dehydrogenase (EC 1.1.1.95). Genes: Phgdh (SERLUN_R01661, A0A7L1D3I2)
  (2R)-3-phosphoglycerate + NAD(+) = 3-phosphooxypyruvate + NADH + H(+) [RHEA:12641]
Step 2 of 3: phosphoserine transaminase (EC 2.6.1.52). Genes: Psat1 (SERLUN_R08729, A0A7L1DFV4)
  O-phospho-L-serine + 2-oxoglutarate = 3-phosphooxypyruvate + L-glutamate [RHEA:14329]
Step 3 of 3: phosphoserine phosphatase (EC 3.1.3.3). Genes: Psph (SERLUN_R02960, A0A7L1CTK5)
  O-phospho-D-serine + H2O = D-serine + phosphate [RHEA:24873]
  O-phospho-L-serine + H2O = L-serine + phosphate [RHEA:21208]
